Oxytocin signaling pathway - Canis lupus familiaris (dog)
KEGG pathway cfa04921
Organism: Canis lupus familiaris (dog) (Eukaryotes > Animals > Mammals > Carnivora)
Derived from the reference map by orthology, which does not show that the pathway is active here.
Class: Organismal Systems > Endocrine system

Oxytocin (OT) is a nonapeptide synthesized by the magno-cellular neurons located in the supraoptic (SON) and paraventricular (PVN) nuclei of the hypothalamus. It exerts a wide variety of central and peripheral effects. However, its best-known and most well-established roles are stimulation of uterine contractions during parturition and milk release during lactation. Oxytocin also influences cardiovascular regulation and various social behaviors. The actions of OT are all mediated by one type of OT receptor (OTR). This is a transmembrane receptor belonging to the G-protein-coupled receptor superfamily. The main signaling pathway is the Gq/PLC/Ins3 pathway, but the MAPK and the RhoA/Rho kinase pathways are also activated, contributing to increased prostaglandin production and direct contractile effect on myometrial cells. In the cardiovascular system, OTR is associated with the ANP-cGMP and NO-cGMP pathways, which reduce the force and rate of contraction and increase vasodilatation.

Interactions and regulation (reference wiring, genes placed by orthology)
- MAP2K5 activates MAPK7 by phosphorylation.
- MAPK7 induces expression of PTGS2, MEF2C, JUN, CCND1, FOS and ELK1.
- OXT activates OXTR.
- OXTR activates GNAQ, GNAS, GNAI2 group (GNAI2, GNAI1, GNAI3, GNAO1) and CACNA1C group (CACNA1C, CACNA1D, CACNA1F, CACNA1S, CACNB1, CACNB2, CACNB3, CACNB4, CACNA2D1, CACNA2D2, CACNA2D3, CACNA2D4, CACNG1, CACNG2, CACNG3, CACNG4, CACNG5, CACNG6, CACNG7, CACNG8).
- OXTR indirectly activates RHOA.
- GNAQ activates HRAS/KRAS/NRAS and PLCB2 group (PLCB2, PLCB3, PLCB4, PLCB1).
- GNAQ inhibits KCNJ2 group (KCNJ2, KCNJ12, KCNJ4, KCNJ14).
- HRAS/KRAS/NRAS activates RAF1.
- RAF1 activates MAP2K1/MAP2K2 by phosphorylation.
- MAP2K1/MAP2K2 activates MAPK3/MAPK1 by phosphorylation.
- MAPK3/MAPK1 activates PLA2G4A group (PLA2G4A, PLA2G4B, PLA2G4E, PLA2G4F, PLA2G4D) by phosphorylation.
- MAPK3/MAPK1 induces expression of PTGS2, MEF2C, JUN, CCND1, FOS and ELK1.
- PLA2G4A group activates Arachidonate.
- PLCB2 group activates Diacylglycerol and D-myo-Inositol 1,4,5-trisphosphate.
- D-myo-Inositol 1,4,5-trisphosphate activates ITPR1/ITPR2/ITPR3.
- Diacylglycerol activates PRKCG/PRKCB/PRKCA.
- PRKCG/PRKCB/PRKCA activates CD38 and EEF2K.
- PRKCG/PRKCB/PRKCA activates RAF1 by phosphorylation.
- CD38 activates Cyclic ADP-ribose.
- Cyclic ADP-ribose activates TRPM2 and RYR1/RYR2/RYR3.
- EEF2K inhibits EEF2 by phosphorylation.
- RHOA activates ROCK1/ROCK2.
- ROCK1/ROCK2 inhibits PPP1CC group (PPP1CC, PPP1CB, PPP1CA, PPP1R12A, PPP1R12B, PPP1R12C) by phosphorylation.
- PPP1CC group activates MYL6B/MYL6/MYL9 by dephosphorylation.
- GNAI2 group activates KCNJ3 group (KCNJ3, KCNJ6, KCNJ9, KCNJ5).
- GNAI2 group inhibits ADCY1 group (ADCY1, ADCY2, ADCY3, ADCY4, ADCY5, ADCY6, ADCY7, ADCY8, ADCY9).
- GNAI2 group indirectly activates PLCB2 group, PIK3CG/PIK3R6/PIK3R5 and SRC.
- ADCY1 group activates 3',5'-Cyclic AMP.
- 3',5'-Cyclic AMP activates PRKACA/PRKACB.
- PIK3CG/PIK3R6/PIK3R5 indirectly activates EGFR.
- EGFR indirectly activates MAPK3/MAPK1.
- MAPK3/MAPK1 induces expression of CDKN1A.
- PLCB2 group indirectly activates EGFR.
- SRC indirectly activates EGFR.
- GNAS activates ADCY1 group.
- Calcium cation activates PRKCG/PRKCB/PRKCA and CALM2 group (CALM2, CALM3, CALML4, CALM1, CALML5, CALML6, 102153034 [CALM]).
- CALM2 group activates PPP3CA group (PPP3CA, PPP3CB, PPP3CC, PPP3R2, PPP3R1), CAMKK2, CAMK1 group (CAMK1, CAMK1G, CAMK1D, CAMK2B, CAMK2G, CAMK2D, CAMK2A, CAMK4) and MYLK3 group (MYLK3, MYLK2, MYLK, MYLK4).
- PPP3CA group activates NFATC1 group (NFATC1, NFATC2, NFATC3, NFATC4) by dephosphorylation.
- NFATC1 group induces expression of PTGS2, RGS2 and RCAN1.
- CAMK1 group activates NOS3.
- NOS3 activates Nitric oxide.
- Nitric oxide activates GUCY1A2 group (GUCY1A2, GUCY1A1, GUCY1B1, 485435 [GUCY1B]).
- GUCY1A2 group activates 3',5'-Cyclic GMP.
- CAMKK2 activates PRKAA1 group (PRKAA1, PRKAA2, PRKAB2, PRKAB1, PRKAG2, PRKAG1, PRKAG3).
- MYLK3 group activates MYL6B/MYL6/MYL9 by phosphorylation.
- NPPA activates NPR1/NPR2.
- NPR1/NPR2 activates 3',5'-Cyclic GMP.
- ACTB/ACTG1 binds MYL6B/MYL6/MYL9.

Genes
- MYLK3 (475345): myosin light chain kinase 3 [K00907; EC 2.7.11.18]
- MYLK2 (477187): myosin light chain kinase 2, skeletal/cardiac muscle [K00907; EC 2.7.11.18]
- MYLK (488012): myosin light chain kinase, smooth muscle isoform X1 [K00907; EC 2.7.11.18]
- MYLK4 (488190): myosin light chain kinase family member 4 isoform X18 [K00907; EC 2.7.11.18]
- CD38 (403756): ADP-ribosyl cyclase/cyclic ADP-ribose hydrolase 1 [K01242; EC 3.2.2.6, 2.4.99.20]
- 102153034: calmodulin-like protein 3 [K02183]
- CALM2 (474584): calmodulin-2 [K02183]
- CALM3 (476428): calmodulin-3 isoform X2 [K02183]
- CALML4 (478351): calmodulin-like protein 4 isoform X2 [K02183]
- CALM1 (480416): calmodulin-1 [K02183]
- CALML5 (487146): calmodulin-like protein 5 [K02183]
- CALML6 (607269): calmodulin-like protein 6 isoform X1 [K02183]
- PRKCG (484316): protein kinase C, gamma [K02677; EC 2.7.11.13]
- PRKCB (489968): protein kinase C beta type isoform X1 [K02677, K19662; EC 2.7.11.13, 2.7.11.13]
- PRKCA (490904): protein kinase C alpha type isoform X1 [K02677; EC 2.7.11.13]
- HRAS (403735): GTPase HRas isoform 1 [K02833]
- EEF2 (476744): elongation factor 2 [K03234]
- OXTR (484670): oxytocin receptor [K04229]
- PRKACA (403556): cAMP-dependent protein kinase catalytic subunit alpha [K04345; EC 2.7.11.11]
- PRKACB (479975): cAMP-dependent protein kinase catalytic subunit beta isoform X2 [K04345; EC 2.7.11.11]
- PPP3CA (403486): serine/threonine-protein phosphatase 2B catalytic subunit alpha isoform [K04348; EC 3.1.3.16]
- PPP3CB (479248): serine/threonine-protein phosphatase 2B catalytic subunit beta isoform isoform X1 [K04348; EC 3.1.3.16]
- PPP3CC (609027): serine/threonine-protein phosphatase 2B catalytic subunit gamma isoform isoform X3 [K04348; EC 3.1.3.16]
- EGFR (404306): epidermal growth factor receptor isoform X1 [K04361; EC 2.7.10.1]
- RAF1 (484648): RAF proto-oncogene serine/threonine-protein kinase isoform X1 [K04366; EC 2.7.11.1]
- MAP2K1 (478347): dual specificity mitogen-activated protein kinase kinase 1 [K04368; EC 2.7.12.2]
- MAP2K2 (611939): dual specificity mitogen-activated protein kinase kinase 2 [K04369; EC 2.7.12.2]
- MAPK3 (100855877): mitogen-activated protein kinase 3 [K04371; EC 2.7.11.24]
- MAPK1 (477575): mitogen-activated protein kinase 1 [K04371; EC 2.7.11.24]
- MAPK3 (479790): mitogen-activated protein kinase 3 [K04371; EC 2.7.11.24]
- ELK1 (491860): ETS domain-containing protein Elk-1 [K04375]
- FOS (490792): proto-oncogene c-Fos [K04379]
- NFATC1 (483925): nuclear factor of activated T-cells, cytoplasmic 1 isoform X3 [K04446]
- JUN (609429): transcription factor AP-1 [K04448]
- MEF2C (479155): myocyte-specific enhancer factor 2C isoform X1 [K04454]
- MAP2K5 (609559): dual specificity mitogen-activated protein kinase kinase 5 isoform X3 [K04463; EC 2.7.12.2]
- MAPK7 (489532): mitogen-activated protein kinase 7 isoform X2 [K04464; EC 2.7.11.24]
- CCND1 (449028): G1/S-specific cyclin-D1 [K04503]
- RHOA (403954): transforming protein RhoA [K04513]
- ROCK1 (480181): rho-associated protein kinase 1 isoform X1 [K04514; EC 2.7.11.39]
- ROCK2 (482970): rho-associated protein kinase 2 isoform X1 [K04514, K17388; EC 2.7.11.39, 2.7.11.39]
- CAMK2B (482687): calcium/calmodulin-dependent protein kinase type II subunit beta isoform X1 [K04515; EC 2.7.11.17]
- CAMK2G (489050): calcium/calmodulin-dependent protein kinase type II subunit gamma isoform X1 [K04515; EC 2.7.11.17]
- CAMK2D (610764): calcium/calmodulin-dependent protein kinase type II subunit delta isoform X2 [K04515; EC 2.7.11.17]
- CAMK2A (612941): calcium/calmodulin-dependent protein kinase type II subunit alpha isoform X1 [K04515; EC 2.7.11.17]
- GNAO1 (609157): guanine nucleotide-binding protein G(o) subunit alpha isoform X1 [K04534]
- GNAI2 (442957): guanine nucleotide-binding protein G(i) subunit alpha-2 [K04630]
- GNAI1 (478227): guanine nucleotide-binding protein G(i) subunit alpha-1 [K04630]
- GNAI3 (611810): guanine nucleotide-binding protein G(i) subunit alpha isoform X2 [K04630]
- GNAS (403943): guanine nucleotide-binding protein G(s) subunit alpha [K04632]
- GNAQ (403928): guanine nucleotide-binding protein G(q) subunit alpha [K04634]
- CACNA1C (403516): voltage-dependent L-type calcium channel subunit alpha-1C isoform X17 [K04850]
- CACNA1D (484724): voltage-dependent L-type calcium channel subunit alpha-1D isoform X15 [K04851]
- CACNA1F (480915): voltage-dependent L-type calcium channel subunit alpha-1F isoform X1 [K04853]
- CACNA1S (490244): voltage-dependent L-type calcium channel subunit alpha-1S isoform X2 [K04857]
- CACNA2D1 (610342): voltage-dependent calcium channel subunit alpha-2\/delta-1 isoform X1 [K04858]
- CACNA2D2 (100688870): voltage-dependent calcium channel subunit alpha-2\/delta-2 isoform X1 [K04859]
- CACNA2D3 (476585): voltage-dependent calcium channel subunit alpha-2\/delta-3 isoform X2 [K04860]
- CACNA2D4 (477733): voltage-dependent calcium channel subunit alpha-2\/delta-4 [K04861]
- CACNB1 (491030): voltage-dependent L-type calcium channel subunit beta-1 isoform X3 [K04862]
- CACNB2 (487113): voltage-dependent L-type calcium channel subunit beta-2 isoform X8 [K04863]
- CACNB3 (486563): voltage-dependent L-type calcium channel subunit beta-3 isoform X2 [K04864]
- CACNB4 (609361): LOW QUALITY PROTEIN: voltage-dependent L-type calcium channel subunit beta-4 [K04865]
- CACNG1 (610892): voltage-dependent calcium channel gamma-1 subunit [K04866]
- CACNG2 (481279): voltage-dependent calcium channel gamma-2 subunit [K04867]
- CACNG3 (489967): voltage-dependent calcium channel gamma-3 subunit [K04868]
- CACNG4 (480463): voltage-dependent calcium channel gamma-4 subunit [K04869]
- CACNG5 (490905): voltage-dependent calcium channel gamma-5 subunit [K04870]
- CACNG6 (484315): voltage-dependent calcium channel gamma-6 subunit isoform X2 [K04871]
- CACNG7 (611509): voltage-dependent calcium channel gamma-7 subunit [K04872]
- CACNG8 (611498): voltage-dependent calcium channel gamma-8 subunit [K04873]
- ITPR1 (476548): inositol 1,4,5-trisphosphate receptor type 1 isoform X1 [K04958]
- ITPR2 (486628): inositol 1,4,5-trisphosphate receptor type 2 isoform X2 [K04959]
- ITPR3 (481746): inositol 1,4,5-trisphosphate receptor type 3 isoform X1 [K04960]
- RYR1 (606491): ryanodine receptor 1 [K04961]
- RYR2 (403615): ryanodine receptor 2 isoform X1 [K04962]
- RYR3 (100686627): ryanodine receptor 3 isoform X1 [K04963]
- TRPM2 (100856408): transient receptor potential cation channel subfamily M member 2 isoform X9 [K04977; EC 3.6.1.13]
- KCNJ2 (403717): inward rectifier potassium channel 2 [K04996]
- KCNJ3 (488355): G protein-activated inward rectifier potassium channel 1 isoform X3 [K04997]
- KCNJ4 (481253): inward rectifier potassium channel 4 [K04998]
- KCNJ5 (489284): G protein-activated inward rectifier potassium channel 4 isoform X5 [K04999]
- KCNJ6 (487756): G protein-activated inward rectifier potassium channel 2 [K05000]
- KCNJ9 (100855823): G protein-activated inward rectifier potassium channel 3 [K05002]
- KCNJ12 (403760): ATP-sensitive inward rectifier potassium channel 12 [K05005]
- KCNJ14 (612053): ATP-sensitive inward rectifier potassium channel 14 [K05007]
- OXT (100856247): oxytocin-neurophysin 1 [K05243]
- ACTB (403580): actin, cytoplasmic 1 [K05692]
- ACTG1 (442937): actin, gamma 1 [K05692]
- ACTG1 (475923): actin, cytoplasmic 2 [K05692]
- SRC (485864): proto-oncogene tyrosine-protein kinase Src isoform X1 [K05704; EC 2.7.10.2]
- PLCB2 (100856190): 1-phosphatidylinositol 4,5-bisphosphate phosphodiesterase beta-2 isoform X1 [K05858; EC 3.1.4.11]
- PLCB3 (476034): 1-phosphatidylinositol 4,5-bisphosphate phosphodiesterase beta-3 isoform X2 [K05858; EC 3.1.4.11]
- PLCB4 (477160): 1-phosphatidylinositol 4,5-bisphosphate phosphodiesterase beta-4 isoform X1 [K05858; EC 3.1.4.11]
- PLCB1 (485773): 1-phosphatidylinositol 4,5-bisphosphate phosphodiesterase beta-1 isoform X1 [K05858; EC 3.1.4.11]
- CAMK4 (100684140): calcium/calmodulin-dependent protein kinase type IV isoform X1 [K05869; EC 2.7.11.17]
- PPP3R2 (610453): calcineurin subunit B type 2 isoform X5 [K06268]
- PPP3R1 (612559): calcineurin subunit B type 1 isoform X2 [K06268]
- PPP1CC (403557): serine/threonine-protein phosphatase PP1-gamma catalytic subunit [K06269; EC 3.1.3.16]
- PPP1CB (403558): serine/threonine-protein phosphatase PP1-beta catalytic subunit [K06269; EC 3.1.3.16]
- PPP1CA (403609): serine/threonine-protein phosphatase PP1-alpha catalytic subunit [K06269; EC 3.1.3.16]
- PPP1R12A (475411): protein phosphatase 1 regulatory subunit 12A isoform X2 [K06270]
- CDKN1A (474890): cyclin-dependent kinase inhibitor 1 [K06625]
- PRKAA1 (479351): 5'-AMP-activated protein kinase catalytic subunit alpha-1 isoform X1 [K07198; EC 2.7.11.31]
- PRKAA2 (489571): 5'-AMP-activated protein kinase catalytic subunit alpha-2 isoform X2 [K07198; EC 2.7.11.31]
- PRKAB2 (100856379): 5'-AMP-activated protein kinase subunit beta-2 isoform X1 [K07199]
- PRKAB1 (486295): 5'-AMP-activated protein kinase subunit beta-1 [K07199]
- PRKAG2 (475546): 5'-AMP-activated protein kinase subunit gamma-2 isoform X1 [K07200]
- PRKAG1 (486559): 5'-AMP-activated protein kinase subunit gamma-1 isoform X1 [K07200]
- PRKAG3 (488526): 5'-AMP-activated protein kinase subunit gamma-3 isoform X1 [K07200]
- CAMKK2 (486263): calcium/calmodulin-dependent protein kinase kinase 2 isoform X1 [K07359; EC 2.7.11.17]
- KRAS (403871): GTPase KRas isoform X1 [K07827]
- NRAS (403872): GTPase NRas [K07828]
- ADCY1 (607357): LOW QUALITY PROTEIN: adenylate cyclase type 1 isoform X5 [K08041; EC 4.6.1.1]
- ADCY2 (478624): adenylate cyclase type 2 isoform X1 [K08042; EC 4.6.1.1]
- ADCY3 (482994): adenylate cyclase type 3 [K08043; EC 4.6.1.1]
- ADCY4 (480271): adenylate cyclase type 4 isoform X2 [K08044; EC 4.6.1.1]
- ADCY5 (403859): adenylate cyclase type 5 [K08045; EC 4.6.1.1]
- ADCY6 (477625): adenylate cyclase type 6 [K08046; EC 4.6.1.1]
- ADCY7 (487289): adenylate cyclase type 7 isoform X1 [K08047; EC 4.6.1.1]
- ADCY8 (482045): adenylate cyclase type 8 isoform X2 [K08048; EC 4.6.1.1]
- ADCY9 (490031): adenylate cyclase type 9 isoform X2 [K08049; EC 4.6.1.1]
- EEF2K (479812): eukaryotic elongation factor 2 kinase isoform X1 [K08292; EC 2.7.11.20]
- CAMK1 (484665): calcium/calmodulin-dependent protein kinase type 1 [K08794; EC 2.7.11.17]
- CAMK1G (490273): calcium/calmodulin-dependent protein kinase type 1G isoform X2 [K08794; EC 2.7.11.17]
- CAMK1D (607636): calcium/calmodulin-dependent protein kinase type 1D isoform X2 [K08794; EC 2.7.11.17]
- PTGS2 (442942): prostaglandin G/H synthase 2 precursor [K11987; EC 1.14.99.1]
- GUCY1A2 (479455): guanylate cyclase soluble subunit alpha-2 isoform X3 [K12318; EC 4.6.1.2]
- GUCY1A1 (482663): guanylate cyclase soluble subunit alpha-1 [K12318; EC 4.6.1.2]
- 485435: guanylate cyclase soluble subunit beta-2-like [K12319; EC 4.6.1.2]
- GUCY1B1 (553102): guanylate cyclase soluble subunit beta-1 [K12319; EC 4.6.1.2]
- NPR1 (490455): atrial natriuretic peptide receptor 1 [K12323; EC 4.6.1.2]
- NPR2 (474762): atrial natriuretic peptide receptor 2 isoform X1 [K12324; EC 4.6.1.2]
- PPP1R12B (490230): protein phosphatase 1 regulatory subunit 12B isoform X12 [K12329]
- NPPA (608289): natriuretic peptides A precursor [K12334]
- MYL6B (606992): myosin light chain 6B [K12751]
- MYL6 (607030): myosin light polypeptide 6 isoform X1 [K12751]
- MYL9 (485856): myosin regulatory light polypeptide 9 [K12755]
- NOS3 (403784): nitric oxide synthase, endothelial [K13242; EC 1.14.13.39]
- PLA2G4A (480048): cytosolic phospholipase A2 isoform X1 [K16342; EC 3.1.1.4]
- PLA2G4B (487512): cytosolic phospholipase A2 beta [K16342; EC 3.1.1.4]
- PLA2G4E (487514): cytosolic phospholipase A2 epsilon isoform X1 [K16342; EC 3.1.1.4]
- PLA2G4F (487515): cytosolic phospholipase A2 zeta isoform X1 [K16342; EC 3.1.1.4]
- PLA2G4D (608811): cytosolic phospholipase A2 delta isoform X1 [K16342; EC 3.1.1.4]
- NFATC2 (485930): nuclear factor of activated T-cells, cytoplasmic 2 isoform X1 [K17332]
- NFATC3 (479678): nuclear factor of activated T-cells, cytoplasmic 3 isoform X1 [K17333]
- NFATC4 (480272): nuclear factor of activated T-cells, cytoplasmic 4 isoform X2 [K17334]
- PPP1R12C (100683226): protein phosphatase 1 regulatory subunit 12C isoform X1 [K17457]
- RCAN1 (607887): calcipressin-1 isoform X3 [K17901]
- RGS2 (488584): regulator of G-protein signaling 2 [K18154]
- PRKCG (100855828): protein kinase C gamma type [K19663; EC 2.7.11.13]
- PIK3CG (483266): phosphatidylinositol 4,5-bisphosphate 3-kinase catalytic subunit gamma isoform isoform X2 [K21289; EC 2.7.1.153]
- PIK3R6 (608225): phosphoinositide 3-kinase regulatory subunit 6 isoform X5 [K21290]
- PIK3R5 (612805): phosphoinositide 3-kinase regulatory subunit 5 isoform X1 [K21290]
